Pathway: Phosphatidylinositol signaling system - Hordeum vulgare subsp. vulgare (domesticated barley)
KEGG pathway hvg04070
Organism: Hordeum vulgare subsp. vulgare (domesticated barley) (Eukaryotes > Plants > Monocots > Grass family)
The steps and any description are KEGG's general ones. This genome's genes are matched to them by orthology.
Class: Environmental Information Processing > Signal transduction

## Reactions
  1D-myo-Inositol 3-phosphate => myo-Inositol. 1D-myo-Inositol 3-phosphate + H2O <=> myo-Inositol + Orthophosphate (R01187, EC 3.1.3.25). Catalysed by myo-inositol-1(or 4)-monophosphatase: 123401412; inositol-phosphate phosphatase / L-galactose 1-phosphate phosphatase: 123448435; inositol-phosphate phosphatase / L-galactose 1-phosphate phosphatase / histidinol-phosphatase: 123443436.
  myo-Inositol + CDP-diacylglycerol => 1-Phosphatidyl-D-myo-inositol. CDP-diacylglycerol + myo-Inositol <=> CMP + 1-Phosphatidyl-D-myo-inositol (R01802, EC 2.7.8.11). Catalysed by CDP-diacylglycerol--inositol 3-phosphatidyltransferase: 123427903.
  1-Phosphatidyl-D-myo-inositol => 1,2-Diacyl-sn-glycerol + Inositol 1-phosphate. 1-Phosphatidyl-D-myo-inositol + H2O <=> Inositol 1-phosphate + 1,2-Diacyl-sn-glycerol (R03332, EC 3.1.4.11). Catalysed by phosphatidylinositol phospholipase C, delta: 123395291, 123411454, 123411548, 123424593, 123448921.
  Inositol 1-phosphate => myo-Inositol. Inositol 1-phosphate + H2O <=> myo-Inositol + Orthophosphate (R01185, EC 3.1.3.25). Catalysed by myo-inositol-1(or 4)-monophosphatase: 123401412; inositol-phosphate phosphatase / L-galactose 1-phosphate phosphatase: 123448435; inositol-phosphate phosphatase / L-galactose 1-phosphate phosphatase / histidinol-phosphatase: 123443436.
  1,2-Diacyl-sn-glycerol => Phosphatidate. ATP + 1,2-Diacyl-sn-glycerol <=> ADP + Phosphatidate (R02240, EC 2.7.1.107). Catalysed by diacylglycerol kinase (ATP): 123397507, 123401379, 123411500, 123413526, 123428248, 123440218, 123444574, 123452554.
  Phosphatidate => CDP-diacylglycerol. CTP + Phosphatidate <=> Diphosphate + CDP-diacylglycerol (R01799, EC 2.7.7.41). Catalysed by phosphatidate cytidylyltransferase: 123401434, 123426172, 123444451.
  1-Phosphatidyl-D-myo-inositol => 1-Phosphatidyl-1D-myo-inositol 4-phosphate. ATP + 1-Phosphatidyl-D-myo-inositol <=> ADP + 1-Phosphatidyl-1D-myo-inositol 4-phosphate (R03361, EC 2.7.1.67). Catalysed by phosphatidylinositol 4-kinase A: 123447447; phosphatidylinositol 4-kinase B: 123447889.
  1-Phosphatidyl-1D-myo-inositol 4-phosphate => 1-Phosphatidyl-D-myo-inositol 4,5-bisphosphate. ATP + 1-Phosphatidyl-1D-myo-inositol 4-phosphate <=> ADP + 1-Phosphatidyl-D-myo-inositol 4,5-bisphosphate (R03469, EC 2.7.1.68). Catalysed by 1-phosphatidylinositol-4-phosphate 5-kinase: 123395309, 123397828, 123401309, 123409423, 123424917, 123427950, 123446255, 123447331, 123447374, 123448619, 123449097.
  1-Phosphatidyl-D-myo-inositol 4,5-bisphosphate => D-myo-Inositol 1,4,5-trisphosphate + 1,2-Diacyl-sn-glycerol. 1-Phosphatidyl-D-myo-inositol 4,5-bisphosphate + H2O <=> D-myo-Inositol 1,4,5-trisphosphate + 1,2-Diacyl-sn-glycerol (R03435, EC 3.1.4.11). Catalysed by phosphatidylinositol phospholipase C, delta: 123395291, 123411454, 123411548, 123424593, 123448921.
  1D-myo-Inositol 1,4-bisphosphate => myo-Inositol 4-phosphate. 1D-myo-Inositol 1,3,4-trisphosphate + H2O <=> D-myo-Inositol 3,4-bisphosphate + Orthophosphate (R03427, EC 3.1.3.57). Catalysed by 3'(2'), 5'-bisphosphate nucleotidase / inositol polyphosphate 1-phosphatase: 123410274, 123452376.
  myo-Inositol 4-phosphate => myo-Inositol. myo-Inositol 4-phosphate + H2O <=> myo-Inositol + Orthophosphate (R01186, EC 3.1.3.25). Catalysed by myo-inositol-1(or 4)-monophosphatase: 123401412; inositol-phosphate phosphatase / L-galactose 1-phosphate phosphatase: 123448435; inositol-phosphate phosphatase / L-galactose 1-phosphate phosphatase / histidinol-phosphatase: 123443436.
  1D-myo-Inositol 1,3,4-trisphosphate => D-myo-Inositol 3,4-bisphosphate. 1D-myo-Inositol 1,4-bisphosphate + H2O <=> myo-Inositol 4-phosphate + Orthophosphate (R03393, EC 3.1.3.57). Catalysed by 3'(2'), 5'-bisphosphate nucleotidase / inositol polyphosphate 1-phosphatase: 123410274, 123452376.
  1D-myo-Inositol 1,3,4-trisphosphate => 1D-myo-Inositol 1,3,4,6-tetrakisphosphate. ATP + 1D-myo-Inositol 1,3,4-trisphosphate <=> ADP + 1D-myo-Inositol 1,3,4,6-tetrakisphosphate (R03429, EC 2.7.1.159). Catalysed by inositol-1,3,4-trisphosphate 5/6-kinase / inositol-tetrakisphosphate 1-kinase: 123410001, 123416538, 123436322, 123447636, 123449242.
  1D-myo-Inositol 1,3,4,6-tetrakisphosphate => 1D-myo-Inositol 1,3,4,5,6-pentakisphosphate. ATP + 1D-myo-Inositol 1,3,4,6-tetrakisphosphate <=> ADP + 1D-myo-Inositol 1,3,4,5,6-pentakisphosphate (R03478, EC 2.7.1.140). Catalysed by inositol-polyphosphate multikinase: 123412549.
  1D-myo-Inositol 1,3,4,5,6-pentakisphosphate => Phytic acid. Phytic acid + ADP <=> 1D-myo-Inositol 1,3,4,5,6-pentakisphosphate + ATP (R05202, EC 2.7.1.158). Catalysed by inositol-pentakisphosphate 2-kinase: 123428045.
  Phytic acid => 1-Diphosinositol pentakisphosphate. ATP + Phytic acid <=> ADP + 1-Diphosinositol pentakisphosphate (R05799, EC 2.7.4.24). Catalysed by inositol-hexakisphosphate/diphosphoinositol-pentakisphosphate 1-kinase: 123444557, 123447196.
  5-PP-InsP5 => 1D-myo-Inositol 1,5-bis(diphosphate) 2,3,4,6-tetrakisphosphate. ATP + 5-PP-InsP5 <=> ADP + 1D-myo-Inositol 1,5-bis(diphosphate) 2,3,4,6-tetrakisphosphate (R08964, EC 2.7.4.24). Catalysed by inositol-hexakisphosphate/diphosphoinositol-pentakisphosphate 1-kinase: 123444557, 123447196.
  1D-myo-Inositol 1,3,4,5-tetrakisphosphate => 1D-myo-Inositol 1,3,4,5,6-pentakisphosphate. ATP + 1D-myo-Inositol 1,3,4,5-tetrakisphosphate <=> ADP + 1D-myo-Inositol 1,3,4,5,6-pentakisphosphate (R10953, EC 2.7.1.151). Catalysed by inositol-polyphosphate multikinase: 123412549.
  D-myo-Inositol 1,4,5-trisphosphate => 1D-myo-Inositol 1,4,5,6-tetrakisphosphate. ATP + D-myo-Inositol 1,4,5-trisphosphate <=> ADP + 1D-myo-Inositol 1,4,5,6-tetrakisphosphate (R05800, EC 2.7.1.151). Catalysed by inositol-polyphosphate multikinase: 123412549.
  1D-myo-Inositol 1,4,5,6-tetrakisphosphate => 1D-myo-Inositol 1,3,4,5,6-pentakisphosphate. ATP + 1D-myo-Inositol 1,4,5,6-tetrakisphosphate <=> ADP + 1D-myo-Inositol 1,3,4,5,6-pentakisphosphate (R05801, EC 2.7.1.151). Catalysed by inositol-polyphosphate multikinase: 123412549.
  1-Phosphatidyl-1D-myo-inositol 3-phosphate => 1-Phosphatidyl-D-myo-inositol. 1-Phosphatidyl-1D-myo-inositol 3-phosphate + H2O <=> 1-Phosphatidyl-D-myo-inositol + Orthophosphate (R03363, EC 3.1.3.67). Catalysed by phosphatidylinositol-3,4,5-trisphosphate 3-phosphatase and dual-specificity protein phosphatase PTEN: 123395495.
  1-Phosphatidyl-D-myo-inositol => 1-Phosphatidyl-1D-myo-inositol 3-phosphate. ATP + 1-Phosphatidyl-D-myo-inositol <=> ADP + 1-Phosphatidyl-1D-myo-inositol 3-phosphate (R03362, EC 2.7.1.137). Catalysed by phosphatidylinositol 3-kinase: 123398821.
  1-Phosphatidyl-1D-myo-inositol 3-phosphate => 1-Phosphatidyl-1D-myo-inositol 3,5-bisphosphate. ATP + 1-Phosphatidyl-1D-myo-inositol 3-phosphate <=> ADP + 1-Phosphatidyl-1D-myo-inositol 3,5-bisphosphate (R05802, EC 2.7.1.150). Catalysed by 1-phosphatidylinositol-3-phosphate 5-kinase: 123396129, 123409935, 123410610, 123413479, 123425544, 123428564, 123444760, 123448528.
  1-Phosphatidyl-1D-myo-inositol 3,5-bisphosphate => 1-Phosphatidyl-1D-myo-inositol 5-phosphate. 1-Phosphatidyl-1D-myo-inositol 3,5-bisphosphate + H2O <=> 1-Phosphatidyl-1D-myo-inositol 5-phosphate + Orthophosphate (R10928, EC 3.1.3.95). Catalysed by myotubularin-related protein 1/2: 123403543, 123411735.
  Phosphatidylinositol-3,4,5-trisphosphate => 1-Phosphatidyl-D-myo-inositol 4,5-bisphosphate. Phosphatidylinositol-3,4,5-trisphosphate + H2O <=> 1-Phosphatidyl-D-myo-inositol 4,5-bisphosphate + Orthophosphate (R04513, EC 3.1.3.67). Catalysed by phosphatidylinositol-3,4,5-trisphosphate 3-phosphatase and dual-specificity protein phosphatase PTEN: 123395495.
  1-Phosphatidyl-1D-myo-inositol 4-phosphate => 1,2-Diacyl-sn-glycerol + 1D-myo-Inositol 1,4-bisphosphate. 1-Phosphatidyl-1D-myo-inositol 4-phosphate + H2O <=> 1D-myo-Inositol 1,4-bisphosphate + 1,2-Diacyl-sn-glycerol (R10952, EC 3.1.4.11). Catalysed by phosphatidylinositol phospholipase C, delta: 123395291, 123411454, 123411548, 123424593, 123448921.
  1-Phosphatidyl-1D-myo-inositol 4-phosphate => 1-Phosphatidyl-D-myo-inositol. 1-Phosphatidyl-1D-myo-inositol 4-phosphate + H2O <=> 1-Phosphatidyl-D-myo-inositol + Orthophosphate (R11680, EC 3.1.3.-). Catalysed by phosphatidylinositol 4-phosphatase: 123430306, 123448915, 123450467.
  1-Phosphatidyl-D-myo-inositol => 1-Phosphatidyl-1D-myo-inositol 5-phosphate. ATP + 1-Phosphatidyl-D-myo-inositol <=> ADP + 1-Phosphatidyl-1D-myo-inositol 5-phosphate (R10951, EC 2.7.1.150). Catalysed by 1-phosphatidylinositol-3-phosphate 5-kinase: 123396129, 123409935, 123410610, 123413479, 123425544, 123428564, 123444760, 123448528.

## Other genes on the map
  123396320: calmodulin [K02183]
  123413634: calmodulin [K02183]
  123443486: calmodulin [K02183]
  123443542: calmodulin [K02183]
  123444155: calmodulin [K02183]
  123444658: calmodulin [K02183]
  123448197: calmodulin [K02183]
  123448781: calmodulin [K02183]
  123452178: calmodulin [K02183]
